UDP-N-acetyl-alpha-D-glucosamine biosynthesis in Oxalicibacterium faecigallinarum

Class: Nucleotide-sugar biosynthesis. Proteins placed by automatic annotation (unreviewed entries).

Sub-pathway: UDP-N-acetyl-alpha-D-glucosamine from N-acetyl-alpha-D-glucosamine 1-phosphate
Step 1 of 1: UDP-N-acetylglucosamine diphosphorylase (EC 2.7.7.23); glucosamine-1-phosphate N-acetyltransferase (EC 2.3.1.157). Genes: glmU (GCM10008066_30150, A0A8J3AX79)
  N-acetyl-alpha-D-glucosamine 1-phosphate + UTP + H(+) = UDP-N-acetyl-alpha-D-glucosamine + diphosphate [RHEA:13509]
  alpha-D-glucosamine 1-phosphate + acetyl-CoA = N-acetyl-alpha-D-glucosamine 1-phosphate + CoA + H(+) [RHEA:13725]
